Transport, Outer Membrane Porin in Streptomyces acidiscabies 84 104
Subsystem of EMBL GEMs Streptomyces acidiscabies 84 104, a genome-scale metabolic model of Streptomyces acidiscabies 84 104. It holds 96 reactions and 2 genes.
The model file names no subsystems; reactions are grouped by the subsystem or pathway that their identifiers have in BiGG, VMH, KEGG or MetaCyc, so a group may be only a fragment of its pathway.

- 2',3'-Cyclic AMP [extracellular space] ⇌ 2',3'-Cyclic AMP [periplasm]. 23cAMP transport via diffusion (extracellular to periplasm), no gene assigned.
- 2',3'-Cyclic CMP [extracellular space] ⇌ 2',3'-Cyclic CMP [periplasm]. 23cCMP transport via diffusion (extracellular to periplasm), no gene assigned.
- 2',3'-Cyclic GMP [extracellular space] ⇌ 2',3'-Cyclic GMP [periplasm]. 23cGMP transport via diffusion (extracellular to periplasm), no gene assigned.
- 2',3'-Cyclic UMP [extracellular space] ⇌ 2',3'-Cyclic UMP [periplasm]. 23cUMP transport via diffusion (extracellular to periplasm), no gene assigned.
- 3 Hydroxyphenylacetic acid [extracellular space] ⇌ 3 Hydroxyphenylacetic acid [periplasm]. 3 hydroxyphenylacetic acid transport via diffusion extracellular to periplasm, encoded by ACSCB5_RS36345 [WP_040837332_1].
- 5-Dehydro-D-gluconate [extracellular space] ⇌ 5-Dehydro-D-gluconate [periplasm]. 5-Dehydro-D-gluconate transport via diffusion (extracellular to periplasm), no gene assigned.
- Acetate [extracellular space] ⇌ Acetate [periplasm]. Acetate transport via diffusion (extracellular to periplasm), encoded by ACSCB5_RS11095 [WP_010352737_1].
- Adenine [extracellular space] ⇌ Adenine [periplasm]. Adenine transport via diffusion (extracellular to periplasm), no gene assigned.
- 2-Oxoglutarate [extracellular space] ⇌ 2-Oxoglutarate [periplasm]. Alpha-ketoglutarate transport via diffusion (extracellular to periplasm), no gene assigned.
- Allantoin [extracellular space] ⇌ Allantoin [periplasm]. Allantoin transport via diffusion (extracellular to periplasm), no gene assigned.
- AMP [extracellular space] ⇌ AMP [periplasm]. AMP transport via diffusion (extracellular to periplasm), no gene assigned.
- Arsenite [extracellular space] ⇌ Arsenite [periplasm]. Arsenite transport via diffusion (extracellular to periplasm), no gene assigned.
- Butanesulfonate [extracellular space] ⇌ Butanesulfonate [periplasm]. Butanesulfonate transport via diffusion (extracellular to periplasm), encoded by ACSCB5_RS11095 [WP_010352737_1].
- Butyrate (n-C4:0) [extracellular space] ⇌ Butyrate (n-C4:0) [periplasm]. Butyrate transport via diffusion (extracellular to periplasm), encoded by ACSCB5_RS11095 [WP_010352737_1].
- Calcium [extracellular space] ⇌ Calcium [periplasm]. Calcium (Ca+2) transport via diffusion (extracellular to periplasm) (EC 3.6.3.8), encoded by ACSCB5_RS11095 [WP_010352737_1].
- Cadmium [extracellular space] ⇌ Cadmium [periplasm]. Cadmium (Cd+2) transport via diffusion (extracellular to periplasm), encoded by ACSCB5_RS11095 [WP_010352737_1].
- Citrate [extracellular space] ⇌ Citrate [periplasm]. Citrate transport via diffusion (extracellular to periplasm), no gene assigned.
- Cellobiose [extracellular space] ⇌ Cellobiose [periplasm]. Cellobiose transport transport via diffusion extracellular to periplasm, encoded by ACSCB5_RS36345 [WP_040837332_1].
- Cellobiose [periplasm] → Cellobiose [cytosol]. Cellobiose transport via permease, no gene assigned.
- Chloride [extracellular space] ⇌ Chloride [periplasm]. Chloride (Cl-1) transport via diffusion (extracellular to periplasm), encoded by ACSCB5_RS11095 [WP_010352737_1].
- CMP [extracellular space] ⇌ CMP [periplasm]. CMP transport via diffusion (extracellular to periplasm), no gene assigned.
- CO2 [extracellular space] ⇌ CO2 [periplasm]. CO2 transport via diffusion (extracellular to periplasm), encoded by ACSCB5_RS11095 [WP_010352737_1].
- Co2+ [extracellular space] ⇌ Co2+ [periplasm]. Cobalt (Co+2) transport via diffusion (extracellular to periplasm), encoded by ACSCB5_RS11095 [WP_010352737_1].
- L-Carnitine [extracellular space] ⇌ L-Carnitine [periplasm]. L-carnitine transport via diffusion (extracellular to periplasm), no gene assigned.
- Cu2+ [extracellular space] ⇌ Cu2+ [periplasm]. Copper (Cu+2) transport via diffusion (extracellular to periplasm), encoded by ACSCB5_RS11095 [WP_010352737_1].
- Cu+ [extracellular space] ⇌ Cu+ [periplasm]. Copper (Cu+1) transport via diffusion (extracellular to periplasm), encoded by ACSCB5_RS11095 [WP_010352737_1].
- D-Alanine [extracellular space] ⇌ D-Alanine [periplasm]. D-Alanine transport via diffusion (extracellular to periplasm), no gene assigned.
- DAMP [extracellular space] ⇌ DAMP [periplasm]. DAMP transport via diffusion (extracellular to periplasm), no gene assigned.
- D Arabinose [extracellular space] ⇌ D Arabinose [periplasm]. D-arabinose transport via diffusion (extracellular to periplasm), encoded by ACSCB5_RS36345 [WP_040837332_1].
- Decanoate (n-C10:0) [extracellular space] ⇌ Decanoate (n-C10:0) [periplasm]. Decanoate transport via diffusion (extracellular to periplasm), no gene assigned.
- DCMP [extracellular space] ⇌ DCMP [periplasm]. DCMP transport via diffusion (extracellular to periplasm), no gene assigned.
- DGMP [extracellular space] ⇌ DGMP [periplasm]. DGMP transport via diffusion (extracellular to periplasm), no gene assigned.
- Deoxyguanosine [extracellular space] ⇌ Deoxyguanosine [periplasm]. Deoxyguanosine transport via diffusion (extracellular to periplasm), no gene assigned.
- D-Lactate [extracellular space] ⇌ D-Lactate [periplasm]. D-lactate transport via diffusion (extracellular to periplasm), no gene assigned.
- DTMP [extracellular space] ⇌ DTMP [periplasm]. DTMP transport via diffusion (extracellular to periplasm), no gene assigned.
- Ethanesulfonate [extracellular space] ⇌ Ethanesulfonate [periplasm]. Ethanesulfonate transport via diffusion (extracellular to periplasm), encoded by ACSCB5_RS11095 [WP_010352737_1].
- Ethanol [extracellular space] ⇌ Ethanol [periplasm]. Ethanol transport via diffusion (extracellular to periplasm), encoded by ACSCB5_RS11095 [WP_010352737_1].
- Fe2+ [extracellular space] ⇌ Fe2+ [periplasm]. Iron (II) transport via diffusion (extracellular to periplasm), encoded by ACSCB5_RS11095 [WP_010352737_1].
- Fe3+ [extracellular space] ⇌ Fe3+ [periplasm]. Iron (III) transport via diffusion (extracellular to periplasm), encoded by ACSCB5_RS11095 [WP_010352737_1].
- Formate [extracellular space] ⇌ Formate [periplasm]. Formate transport via diffusion (extracellular to periplasm), encoded by ACSCB5_RS11095 [WP_010352737_1].
- Fumarate [extracellular space] ⇌ Fumarate [periplasm]. Fumarate transport via diffusion (extracellular to periplasm), no gene assigned.
- Sn-Glycero-3-phosphoethanolamine [extracellular space] ⇌ Sn-Glycero-3-phosphoethanolamine [periplasm]. Glycero-3-phosphoethanolamine transport via diffusion (extracellular to periplasm), no gene assigned.
- D-Galacturonate [extracellular space] ⇌ D-Galacturonate [periplasm]. D-galacturonate transport via diffusion (extracellular to periplasm), encoded by ACSCB5_RS11095 [WP_010352737_1].
- D-Glucuronate [extracellular space] ⇌ D-Glucuronate [periplasm]. D-glucuronat transport via diffusion (extracellular to periplasm), encoded by ACSCB5_RS11095 [WP_010352737_1].
- L-Glutamine [extracellular space] ⇌ L-Glutamine [periplasm]. L-glutamine transport via diffusion (extracellular to periplasm), no gene assigned.
- Glycine betaine [extracellular space] ⇌ Glycine betaine [periplasm]. Glycine betaine transport via diffusion (extracellular to periplasm), no gene assigned.
- Glycerol 2-phosphate [extracellular space] ⇌ Glycerol 2-phosphate [periplasm]. Glycerol-2-phosphate transport via diffusion (extracellular to periplasm), no gene assigned.
- Glycerol [extracellular space] ⇌ Glycerol [periplasm]. Glycerol transport via diffusion (extracellular to periplasm), encoded by ACSCB5_RS11095 [WP_010352737_1].
- GMP [extracellular space] ⇌ GMP [periplasm]. GMP transport via diffusion (extracellular to periplasm), no gene assigned.
- Guanosine [extracellular space] ⇌ Guanosine [periplasm]. Guanosine transport via diffusion (extracellular to periplasm), no gene assigned.
- H2O [extracellular space] ⇌ H2O [periplasm]. H2O transport via diffusion (extracellular to periplasm), encoded by ACSCB5_RS11095 [WP_010352737_1] (can also be spontaneous).
- H2 [extracellular space] ⇌ H2 [periplasm]. Hydrogen transport via diffusion (extracellular to periplasm), encoded by ACSCB5_RS11095 [WP_010352737_1].
- L-Histidine [extracellular space] ⇌ L-Histidine [periplasm]. L-histidine transport via diffusion (extracellular to periplasm), no gene assigned.
- H+ [extracellular space] ⇌ H+ [periplasm]. Proton transport via diffusion (extracellular to periplasm), encoded by ACSCB5_RS11095 [WP_010352737_1].
- Hypoxanthine [extracellular space] ⇌ Hypoxanthine [periplasm]. Hypoxanthine transport via diffusion (extracellular to periplasm), encoded by ACSCB5_RS11095 [WP_010352737_1].
- Isocitrate [extracellular space] ⇌ Isocitrate [periplasm]. Citrate transport via diffusion extracellular to periplasm, no gene assigned.
- L-Idonate [extracellular space] ⇌ L-Idonate [periplasm]. L-idonate transport via diffusion (extracellular to periplasm), no gene assigned.
- L-Isoleucine [extracellular space] ⇌ L-Isoleucine [periplasm]. L-isoleucine transport via diffusion (extracellular to periplasm), encoded by ACSCB5_RS11095 [WP_010352737_1].
- IMP [extracellular space] ⇌ IMP [periplasm]. IMP transport via diffusion (extracellular to periplasm), no gene assigned.
- Myo-Inositol [extracellular space] ⇌ Myo-Inositol [periplasm]. Inositol transport via diffusion (extracellular to periplasm), no gene assigned.
- Isethionic acid [extracellular space] ⇌ Isethionic acid [periplasm]. Isethionate transport via diffusion (extracellular to periplasm), encoded by ACSCB5_RS11095 [WP_010352737_1].
- Potassium [extracellular space] ⇌ Potassium [periplasm]. Potassium transport via diffusion (extracellular to periplasm), encoded by ACSCB5_RS11095 [WP_010352737_1].
- L-Leucine [extracellular space] ⇌ L-Leucine [periplasm]. L-leucine transport via diffusion (extracellular to periplasm), encoded by ACSCB5_RS11095 [WP_010352737_1].
- L-Lactate [extracellular space] ⇌ L-Lactate [periplasm]. L-lactate transport via diffusion (extracellular to periplasm), no gene assigned.
- L-Lysine [extracellular space] ⇌ L-Lysine [periplasm]. L-lysine transport via diffusion (extracellular to periplasm), encoded by ACSCB5_RS11095 [WP_010352737_1].
- Melibiose [extracellular space] ⇌ Melibiose [periplasm]. Melibiose transport via diffusion (extracellular to periplasm), no gene assigned.
- Methanol [extracellular space] ⇌ Methanol [periplasm]. Methanol transport via diffusion (extracellular to periplasm), encoded by ACSCB5_RS11095 [WP_010352737_1].
- Magnesium [extracellular space] ⇌ Magnesium [periplasm]. Magnesium (Mg+2) transport via diffusion (extracellular to periplasm), encoded by ACSCB5_RS11095 [WP_010352737_1].
- Mn2+ [extracellular space] ⇌ Mn2+ [periplasm]. Manganese (Mn+2) transport via diffusion (extracellular to periplasm), encoded by ACSCB5_RS11095 [WP_010352737_1].
- Methanesulfonate [extracellular space] ⇌ Methanesulfonate [periplasm]. Methanesulfonate transport via diffusion (extracellular to periplasm), encoded by ACSCB5_RS11095 [WP_010352737_1].
- Sodium [extracellular space] ⇌ Sodium [periplasm]. Sodium transport via diffusion (extracellular to periplasm), encoded by ACSCB5_RS11095 [WP_010352737_1].
- Ammonium [extracellular space] ⇌ Ammonium [periplasm]. Ammonia transport via diffusion (extracellular to periplasm), encoded by ACSCB5_RS11095 [WP_010352737_1] (can also be spontaneous).
- Nickel [extracellular space] ⇌ Nickel [periplasm]. Nickel transport via diffusion (extracellular to periplasm), encoded by ACSCB5_RS11095 [WP_010352737_1].
- Nitrite [extracellular space] ⇌ Nitrite [periplasm]. Nitrite transport via diffusion (extracellular to periplasm), encoded by ACSCB5_RS11095 [WP_010352737_1].
- Nitrate [extracellular space] ⇌ Nitrate [periplasm]. Nitrate transport via diffusion (extracellular to periplasm), encoded by ACSCB5_RS11095 [WP_010352737_1].
- Oxaloacetate [extracellular space] ⇌ Oxaloacetate [periplasm]. Oxaloacetate transport via diffusion extracellular to periplasm (EC 5.3.2.2), no gene assigned.
- Octanoate (n-C8:0) [extracellular space] ⇌ Octanoate (n-C8:0) [periplasm]. Octanoate transport via diffusion (extracellular to periplasm), no gene assigned.
- Orotate [extracellular space] ⇌ Orotate [periplasm]. Orotate transport via diffusion (extracellular to periplasm), no gene assigned.
- Phosphate [extracellular space] ⇌ Phosphate [periplasm]. Phosphate transport via diffusion (extracellular to periplasm), encoded by ACSCB5_RS11095 [WP_010352737_1].
- Propionate (n-C3:0) [extracellular space] ⇌ Propionate (n-C3:0) [periplasm]. Propionate transport via diffusion, encoded by ACSCB5_RS11095 [WP_010352737_1].
- L-Prolinylglycine [extracellular space] ⇌ L-Prolinylglycine [periplasm]. L-Prolinylglycine transport via diffusion (extracellular to periplasm), no gene assigned.
- Putrescine [extracellular space] ⇌ Putrescine [periplasm]. Putrescine transport via diffusion (extracellular to periplasm), no gene assigned.
- Pyruvate [extracellular space] ⇌ Pyruvate [periplasm]. Pyruvate transport via diffusion (extracellular to periplasm), encoded by ACSCB5_RS11095 [WP_010352737_1].
- Raffinose [extracellular space] ⇌ Raffinose [periplasm]. Raffinose transport transport via diffusion extracellular to periplasm, encoded by ACSCB5_RS36345 [WP_040837332_1].
- D-Ribose [extracellular space] ⇌ D-Ribose [periplasm]. Ribose transport via diffusion (extracellular to periplasm), no gene assigned.
- Salicin [extracellular space] ⇌ Salicin [periplasm]. Salicin transport transport via diffusion extracellular to periplasm, encoded by ACSCB5_RS36345 [WP_040837332_1].
- Shikimate [extracellular space] ⇌ Shikimate [periplasm]. Shikimate transport via diffusion (extracellular to periplasm), no gene assigned.
- Sulfate [extracellular space] ⇌ Sulfate [periplasm]. Sulfate transport via diffusion (extracellular to periplasm), encoded by ACSCB5_RS11095 [WP_010352737_1].
- Succinate [extracellular space] ⇌ Succinate [periplasm]. Succinate transport via diffusion (extracellular to periplasm), no gene assigned.
- Sulfoacetate [extracellular space] ⇌ Sulfoacetate [periplasm]. Sulfoaceate transport via diffusion (extracellular to periplasm), encoded by ACSCB5_RS11095 [WP_010352737_1].
- D-tartrate [extracellular space] ⇌ D-tartrate [periplasm]. D-tartrate transport via diffusion (extracellular to periplasm), no gene assigned.
- Taurine [extracellular space] ⇌ Taurine [periplasm]. Taurine transport via diffusion (extracellular to periplasm), encoded by ACSCB5_RS11095 [WP_010352737_1].
- UMP [extracellular space] ⇌ UMP [periplasm]. UMP transport via diffusion (extracellular to periplasm), no gene assigned.
- L-Valine [extracellular space] ⇌ L-Valine [periplasm]. L-valine transport via diffusion (extracellular to periplasm), encoded by ACSCB5_RS11095 [WP_010352737_1].
- Xanthosine 5'-phosphate [extracellular space] ⇌ Xanthosine 5'-phosphate [periplasm]. XMP transport via diffusion (extracellular to periplasm), no gene assigned.
- Zinc [extracellular space] ⇌ Zinc [periplasm]. Zinc (Zn+2) transport via diffusion (extracellular to periplasm), encoded by ACSCB5_RS11095 [WP_010352737_1].